Encephalitozoon romaleae SJ-2008
================================

Carbohydrate-active enzymes of this genome, by CAZy family (locus or protein name [GenBank protein]).
Taxonomy ID: 1178016
Lineage: cellular organisms; Eukaryota; Opisthokonta; Fungi; Fungi incertae sedis; Microsporidia; Apansporoblastina; Unikaryonidae; Encephalitozoon; Encephalitozoon romaleae
Glycoside Hydrolases (GH) in 2 proteins; GlycosylTransferases (GT) in 8 proteins

GH19 (1): EROM_090700 [AFN83687.1]
GH37 (1): EROM_021280 [AFN82603.1]
GT2 (2): EROM_041040 [AFN82871.1]; EROM_011230 [AFN82467.1]
GT4 (1): EROM_090580 [AFN83675.1]
GT15 (1): EROM_041110 [AFN82878.1]
GT20 (2): EROM_010660 [AFN82410.1]; EROM_010590 [AFN82403.1]
GT39 (1): EROM_021210 [AFN82596.1]
GT76 (1): EROM_090940 [AFN83710.1]